Protein neddylation in Tilletiopsis washingtonensis

Class: Protein modification. Proteins placed by automatic annotation (unreviewed entries).

Other members. Genes: FA09DRAFT_332745 (A0A316Z110), FA09DRAFT_360485 (A0A316ZBA0)
